A KEGG organism pathway
Organism: Scyliorhinus canicula (smaller spotted catshark) (Eukaryotes > Animals > other Vertebrates > Cartilaginous fishes)
Genes are placed on KEGG's reference pathway by orthology. The organism may not use every step.

[Genes]
119963489: S-phase kinase-associated protein 1-like [K03094]
csnk2b (119976414): casein kinase II subunit beta [K03115]
max (119957276): Max protein [K04453]
119956586: E1A/CREB-binding protein [K04498; EC 2.3.1.48]
crebbpb (119978481): E1A/CREB-binding protein [K04498; EC 2.3.1.48]
119951412: transcription factor Dp-1 [K04683]
hdac1 (119964749): histone deacetylase 1/2 [K06067; EC 3.5.1.98]
119967303: histone deacetylase 1/2 [K06067; EC 3.5.1.98]
yy1a (119953126): transcription factor YY [K09201]
e2f6 (119967591): transcription factor E2F6 [K09390]
119953660: forkhead box protein K [K09404]
foxk1 (119978383): forkhead box protein K [K09404]
119951137: protein O-GlcNAc transferase [K09667; EC 2.4.1.255]
rnf2 (119964728): E3 ubiquitin-protein ligase RNF1/2 [K10695; EC 2.3.2.27]
119975881: E3 ubiquitin-protein ligase RNF1/2 [K10695; EC 2.3.2.27]
119964640: histone-binding protein RBBP4 isoform X1 [K10752]
119954064: [histone H3]-lysine27 N-trimethyltransferase EZH2 [K11430; EC 2.1.1.356]
ezh2 (119966305): [histone H3]-lysine27 N-trimethyltransferase EZH2 [K11430; EC 2.1.1.356]
119956563: chromobox protein 7 [K11454]
119952852: chromobox protein 8 [K11455]
119951066: polyhomeotic-like protein 2 [K11457]
eed (119977317): polycomb protein EED [K11462]
suz12b (119953092): polycomb protein SUZ12 [K11463]
scml2 (119969220): sex comb on midleg-like protein 2 [K11465]
phf1 (119975971): PHD finger protein 1 [K11467]
yaf2 (119955208): YY1-associated factor 2 [K11468]
rybpb (119973761): RING1 and YY1-binding protein [K11469]
pcgf6 (119950660): polycomb group RING finger protein 6 [K11470]
asxl2 (119967478): additional sex combs-like protein [K11471]
asxl1 (119969593): additional sex combs-like protein [K11471]
jarid2b (119965975): protein Jumonji [K11478]
119974574: aurora kinase C-like [K11479; EC 2.7.11.1]
mtf2 (119964411): metal regulatory transcription factor 2 [K11485]
phf19 (119955668): PHD finger protein 19 [K11486]
pcgf3 (119963579): polycomb group RING finger protein 3 [K11488]
pcgf5b (119979584): polycomb group RING finger protein 5 [K11489]
dcaf7 (119954385): DDB1- and CUL4-associated factor 7 [K11805]
usp7 (119978588): ubiquitin carboxyl-terminal hydrolase 7 [K11838; EC 3.4.19.12]
usp45 (119967245): ubiquitin carboxyl-terminal hydrolase 16/45 [K11844; EC 3.4.19.12]
usp16 (119969149): ubiquitin carboxyl-terminal hydrolase 16/45 [K11844; EC 3.4.19.12]
tex10 (119966255): pre-rRNA-processing protein IPI1 [K14827]
wdr5 (119955449): COMPASS component SWD3 [K14963]
aebp2 (119973292): zinc finger protein AEBP2 [K17452]
auts2a (119974797): autism susceptibility gene 2 protein [K23214]
bcor (119969009): bcl-6 corepressor [K23215]
mbd5 (119962103): methyl-CpG-binding domain protein 5 [K23219]
fbrsl1 (119970651): fibrosin-1-like protein [K26254]

The pathway described above: Polycomb repressive complex - Scyliorhinus canicula (smaller spotted catshark)
KEGG pathway scau03083
Class: Genetic Information Processing > Chromosome
